Pathway: Bacterial chemotaxis - Actinobacillus genomosp. 1
KEGG pathway agp02030
Organism: Actinobacillus genomosp. 1 (Prokaryotes > Bacteria > other Gammaproteobacteria > Actinobacillus)
Genes are placed on KEGG's reference pathway by orthology. The organism may not use every step.
Class: Cellular Processes > Cell motility

Interactions and regulation (reference wiring, genes placed by orthology)
* Key: -> activation, -| inhibition, => induced expression, =| repressed expression, --- binding, -+- dissociation, ..> indirect effect, -/- lost interaction, ... state change.
* Maltose -> malE
* D-Ribose -> rbsB
* D-Galactose -> mglB
* Dipeptide -> NYR63_11065 [dppA] group (NYR63_11065 [dppA], NYR63_00340 [dppA], NYR63_00345 [dppA], NYR63_04650 [dppA])

Genes
* malE (NYR63_06505): maltose/maltodextrin ABC transporter substrate-binding protein MalE [K10108]
* rbsB (NYR63_09035): ribose ABC transporter substrate-binding protein RbsB [K10439]
* mglB (NYR63_02500): galactose/glucose ABC transporter substrate-binding protein MglB [K10540]
* mglB (NYR63_07945): galactose/glucose ABC transporter substrate-binding protein MglB [K10540]
* NYR63_11065: ABC transporter substrate-binding protein [K12368]
* NYR63_00340: ABC transporter substrate-binding protein [K12368]
* NYR63_00345: ABC transporter substrate-binding protein [K12368]
* NYR63_04650: ABC transporter substrate-binding protein [K12368]
